D-glycero-D-manno-heptose 7-phosphate biosynthesis in Erwinia tracheiphila

Class: Carbohydrate biosynthesis. Proteins placed by automatic annotation (unreviewed entries).

Sub-pathway: D-glycero-alpha-D-manno-heptose 7-phosphate and D-glycero-beta-D-manno-heptose 7-phosphate from sedoheptulose 7-phosphate
Step 1 of 1: D-sedoheptulose-7-phosphate isomerase (EC 5.3.1.28). Genes: gmhA (SY86_22655, A0A0M2KKP6)
  2 D-sedoheptulose 7-phosphate = D-glycero-alpha-D-manno-heptose 7-phosphate + D-glycero-beta-D-manno-heptose 7-phosphate [RHEA:27489]
